Menaquinone biosynthesis in Geodermatophilus ruber

Class: Quinol/quinone metabolism. Proteins placed by automatic annotation (unreviewed entries).

Sub-pathway: menaquinol from 1,4-dihydroxy-2-naphthoate
Step 1 of 2: 1,4-dihydroxy-2-naphthoate polyprenyltransferase (EC 2.5.1.74). Genes: menA (SAMN04488085_101152, A0A1I3YQ73)
  an all-trans-polyprenyl diphosphate + 1,4-dihydroxy-2-naphthoate + H(+) = a 2-demethylmenaquinol + CO2 + diphosphate [RHEA:26478]
Step 2 of 2: demethylmenaquinone methyltransferase (EC 2.1.1.163). Genes: menG (SAMN04488085_101147, A0A1I3YQ28)
  a 2-demethylmenaquinol + S-adenosyl-L-methionine = a menaquinol + S-adenosyl-L-homocysteine + H(+) [RHEA:42640]

Not placed at a step:
Member: o-succinylbenzoate synthase (EC 4.2.1.113). Genes: menC (SAMN04488085_101150, A0A1I3YQA6)
  (1R,6R)-6-hydroxy-2-succinyl-cyclohexa-2,4-diene-1-carboxylate = 2-succinylbenzoate + H2O [RHEA:10196]
Member: 2-succinyl-5-enolpyruvyl-6-hydroxy-3-cyclohexene-1-carboxylic-acid synthase (EC 2.2.1.9). Genes: menD (SAMN04488085_101149, A0A1I3YRF4)
  isochorismate + 2-oxoglutarate + H(+) = 5-enolpyruvoyl-6-hydroxy-2-succinyl-cyclohex-3-ene-1-carboxylate + CO2 [RHEA:25593]
Member: 1,4-dihydroxy-2-naphthoyl-CoA synthase (EC 4.1.3.36). Genes: menB (SAMN04488085_12138, A0A1I4LE26)
  2-succinylbenzoyl-CoA + H(+) = 1,4-dihydroxy-2-naphthoyl-CoA + H2O [RHEA:26562]
